A KEGG organism pathway
Organism: Sphingomonas glaciei (Prokaryotes > Bacteria > Alphaproteobacteria > Sphingomonas)
Derived from the reference map by orthology, which does not show that the pathway is active here.

Genes
  nth (M1K48_06045): endonuclease III [K10773; EC 3.2.2.-, 4.2.99.18]
  M1K48_12135: A/G-specific adenine glycosylase [K03575; EC 3.2.2.31]
  mutM (M1K48_14295): bifunctional DNA-formamidopyrimidine glycosylase/DNA-(apurinic or apyrimidinic site) lyase [K10563; EC 3.2.2.23, 4.2.99.18]
  M1K48_11950: DNA-3-methyladenine glycosylase 2 family protein [K01247; EC 3.2.2.21]
  M1K48_12110: UdgX family uracil-DNA binding protein [K21929; EC 3.2.2.27]
  M1K48_14145: uracil-DNA glycosylase [K21929; EC 3.2.2.27]
  xth (M1K48_09360): exodeoxyribonuclease III [K01142; EC 3.1.11.2]
  M1K48_10205: exodeoxyribonuclease III [K01142; EC 3.1.11.2]
  xth (M1K48_12410): exodeoxyribonuclease III [K01142; EC 3.1.11.2]
  polA (M1K48_09935): DNA polymerase I [K02335; EC 2.7.7.7]
  recJ (M1K48_08180): single-stranded-DNA-specific exonuclease RecJ [K07462; EC 3.1.-.-]
  ligA (M1K48_12220): NAD-dependent DNA ligase LigA [K01972; EC 6.5.1.2]

Name of this pathway: Base excision repair - Sphingomonas glaciei
KEGG pathway sglc03410
Class: Genetic Information Processing > Replication and repair

Base excision repair (BER) is the predominant DNA damage repair pathway for the processing of small base lesions, derived from oxidation and alkylation damages. BER is normally defined as DNA repair initiated by lesion-specific DNA glycosylases and completed by either of the two sub-pathways: short-patch BER where only one nucleotide is replaced and long-patch BER where 2-13 nucleotides are replaced. Each sub-pathway of BER relies on the formation of protein complexes that assemble at the site of the DNA lesion and facilitate repair in a coordinated fashion. This process of complex formation appears to provide an increase in specificity and efficiency to the BER pathway, thereby facilitating the maintenance of genome integrity by preventing the accumulation of highly toxic repair intermediates.
